Molybdopterin biosynthesis in Chlorella variabilis

Class: Cofactor biosynthesis. Proteins placed by automatic annotation (unreviewed entries).

Member: molybdopterin molybdotransferase (EC 2.10.1.1); molybdopterin adenylyltransferase (EC 2.7.7.75). Genes: CHLNCDRAFT_58800 (E1ZNE2)
  adenylyl-molybdopterin + molybdate = Mo-molybdopterin + AMP + H(+) [RHEA:35047]
  molybdopterin + ATP + H(+) = adenylyl-molybdopterin + diphosphate [RHEA:31331]
Member: GTP 3',8-cyclase (EC 4.1.99.22). Genes: CHLNCDRAFT_49033 (E1ZLV6)
  GTP + AH2 + S-adenosyl-L-methionine = (8S)-3',8-cyclo-7,8-dihydroguanosine 5'-triphosphate + 5'-deoxyadenosine + L-methionine + A + H(+) [RHEA:49576]
Member: cyclic pyranopterin monophosphate synthase (EC 4.6.1.17). Genes: CHLNCDRAFT_138003 (E1Z516)
  (8S)-3',8-cyclo-7,8-dihydroguanosine 5'-triphosphate = cyclic pyranopterin phosphate + diphosphate [RHEA:49580]
Other members. Genes: CHLNCDRAFT_142748 (E1Z8N1)
